Pathway: Glycerolipid metabolism - Pelecanus crispus (Dalmatian pelican)
KEGG pathway pcri00561
Organism: Pelecanus crispus (Dalmatian pelican) (Eukaryotes > Animals > Birds > other Neoaves)
Projected from a reference pathway through KEGG orthologs, so not all of it need apply to this organism.
Class: Metabolism > Lipid metabolism

## Triacylglycerol biosynthesis (module M00089, complete in this genome)
1) sn-Glycerol 3-phosphate => 1-Acyl-sn-glycerol 3-phosphate. sn-Glycerol 3-phosphate + Acyl-CoA <=> 1-Acyl-sn-glycerol 3-phosphate + CoA (R00851, EC 2.3.1.15). Catalysed by glycerol-3-phosphate O-acyltransferase 1/2: GPAM (104028879); glycerol-3-phosphate O-acyltransferase 3/4: GPAT4 (104032205), 104034864, 104037030.
2) 1-Acyl-sn-glycerol 3-phosphate => Phosphatidate. Phosphatidate + CoA <=> 1-Acyl-sn-glycerol 3-phosphate + Acyl-CoA (R02241, EC 2.3.1.51). Catalysed by lysophosphatidate acyltransferase: AGPAT1 (104025417), 104032608, AGPAT2 (104036959); lysophospholipid acyltransferase 1/2: MBOAT1 (104036398), MBOAT2 (104037567); lysophosphatidic acid acyltransferase / lysophosphatidylinositol acyltransferase: AGPAT3 (104037478).
3) Phosphatidate => 1,2-Diacyl-sn-glycerol. Phosphatidate + H2O <=> 1,2-Diacyl-sn-glycerol + Orthophosphate (R02239, EC 3.1.3.4). Catalysed by phospholipid phosphatase: PLPP3 (104035373), PLPP1 (104035934), PLPP2 (104038218); phosphatidate phosphatase LPIN: LPIN3 (104024851), LPIN2 (104024867), LPIN1 (104029787); diacylglycerol diphosphate phosphatase / phosphatidate phosphatase: PLPP5 (104024247), PLPP4 (104038201).
4) 1,2-Diacyl-sn-glycerol => Triacylglycerol. Triacylglycerol + CoA <=> 1,2-Diacyl-sn-glycerol + Acyl-CoA (R02251, EC 2.3.1.20). Catalysed by diacylglycerol O-acyltransferase 2: DGAT2 (104027365).

## Acylglycerol degradation (module M00098, complete in this genome)
1) Triacylglycerol => 1,2-Diacyl-sn-glycerol. Triacylglycerol + H2O <=> 1,2-Diacyl-sn-glycerol + Fatty acid (R02250, EC 3.1.1.3). Catalysed by pancreatic triacylglycerol lipase: 104031501; pancreatic lipase-related protein 3: 104038208, 104038210; patatin-like phospholipase domain-containing protein 2: 104024032, PNPLA2 (104024972); hepatic triacylglycerol lipase: LIPC (104028646); endothelial lipase: LIPG (104025235).
2) 1,2-Diacyl-sn-glycerol => 1-Acylglycerol. 1,2-Diacyl-sn-glycerol + H2O <=> 1-Acylglycerol + Fatty acid (R02687, EC 3.1.1.3). Catalysed by pancreatic triacylglycerol lipase: 104031501; pancreatic lipase-related protein 3: 104038208, 104038210; patatin-like phospholipase domain-containing protein 2: 104024032, PNPLA2; hepatic triacylglycerol lipase: LIPC; endothelial lipase: LIPG.
3) 1-Acylglycerol => Glycerol. 1-Acylglycerol + H2O <=> Glycerol + Fatty acid (R01351, EC 3.1.1.23). Catalysed by acylglycerol lipase: MGLL (104033513).

## Further reactions
Glycerol => sn-Glycerol 3-phosphate. ATP + Glycerol <=> ADP + sn-Glycerol 3-phosphate (R00847, EC 2.7.1.30). Catalysed by glycerol kinase: GK (104025056).
1-Acylglycerol => 1-Acyl-sn-glycerol 3-phosphate. ATP + 1-Acylglycerol <=> ADP + 1-Acyl-sn-glycerol 3-phosphate (R02757, EC 2.7.1.94). Catalysed by acylglycerol kinase: AGK (104028927).
1-Acylglycerol => 1,2-Diacyl-sn-glycerol. Acyl-CoA + 1-Acylglycerol <=> CoA + 1,2-Diacyl-sn-glycerol (R03755, EC 2.3.1.22). Catalysed by 2-acylglycerol O-acyltransferase 2: MOGAT2 (104032238); 2-acylglycerol O-acyltransferase 1: MOGAT1 (104024697); DGAT1/2-independent enzyme synthesizing storage lipids: 104025354.
1,2-Diacyl-sn-glycerol => Phosphatidate. ATP + 1,2-Diacyl-sn-glycerol <=> ADP + Phosphatidate (R02240, EC 2.7.1.107). Catalysed by diacylglycerol kinase (ATP): 104027136, DGKD (104028243), DGKE (104029198), DGKI (104029279), DGKQ (104032432), DGKZ (104036084).
Digalactosyl-diacylglycerol => 1,2-Diacyl-3-beta-D-galactosyl-sn-glycerol. Digalactosyl-diacylglycerol + H2O <=> 1,2-Diacyl-3-beta-D-galactosyl-sn-glycerol + D-Galactose (R04470, EC 3.2.1.22). Catalysed by alpha-galactosidase: GLA (104024749).
Triacylglycerol => Fatty acid + 1,2-Diacyl-sn-glycerol. Glycerol + Fatty acid <=> Triacylglycerol (R01350, EC 3.1.1.34). Catalysed by lipoprotein lipase: LPL (104029655).
1-Acylglycerol => 1,2-Diacyl-sn-glycerol. 2,3-Dehydroacyl-CoA + 1-Acylglycerol <=> CoA + 1,2-Diacyl-sn-glycerol (R03756, EC 2.3.1.22). Catalysed by 2-acylglycerol O-acyltransferase 2: MOGAT2; 2-acylglycerol O-acyltransferase 1: MOGAT1; DGAT1/2-independent enzyme synthesizing storage lipids: 104025354.
Glycerol <=> D-Glyceraldehyde. Glycerol + NAD+ <=> D-Glyceraldehyde + NADH + H+ (R01036, EC 1.1.1.21). Catalysed by aldehyde reductase: 104026696, 104028672, 104033296, 104038548.
D-Glyceraldehyde <=> D-Glycerate. D-Glyceraldehyde + NAD+ + H2O <=> D-Glycerate + NADH + H+ (R01752, EC 1.2.1.3). Catalysed by aldehyde dehydrogenase (NAD+): ALDH2 (104024762), 104029134; aldehyde dehydrogenase family 9 member A1: ALDH9A1 (104033069); aldehyde dehydrogenase family 7 member A1: ALDH7A1 (104024630).
D-Glycerate => 2-Phospho-D-glycerate. D-Glycerate + ATP <=> 2-Phospho-D-glycerate + ADP (R08572, EC 2.7.1.165). Catalysed by glycerate 2-kinase: GLYCTK (104030212).
Glycerol <=> D-Glyceraldehyde. Glycerol + NADP+ <=> D-Glyceraldehyde + NADPH + H+ (R01041, EC 1.1.1.2, 1.1.1.21). Catalysed by alcohol dehydrogenase (NADP+): AKR1A1 (104035690); aldehyde reductase: 104026696, 104028672, 104033296, 104038548.

## Modules complete in this genome
Acylglycerol degradation (M00098)
Triacylglycerol biosynthesis (M00089)
